Pyrimidine metabolism in Desulfuromusa kysingii DSM 7343
Subsystem of EMBL GEMs Desulfuromusa kysingii DSM 7343, a genome-scale metabolic model of Desulfuromusa kysingii DSM 7343. It holds 4 reactions and 3 genes.
The model file names no subsystems; reactions are grouped by the subsystem or pathway that their identifiers have in BiGG, VMH, KEGG or MetaCyc, so a group may be only a fragment of its pathway.

1. DCMP deaminase (DCMPDA), EC 3.5.4.12
   DCMP + H+ + H2O ⇌ DUMP + Ammonium  (cytosol)
   Genes: WP_092349911.1

2. Thymidylate synthase (FAD dependent) (TMDS3), EC 2.1.1.148
   DUMP + H+ + 5,10-Methylenetetrahydrofolate + NADPH → DTMP + NADP+ + 5,6,7,8-Tetrahydrofolate  (cytosol)
   Genes: WP_092345192.1

3. DCTP deaminase (DCTPD2), EC 3.5.4.13
   CTP + H+ + H2O → Ammonium + UTP  (cytosol)
   Genes: WP_092348539.1

4. Uridine kinase (ITP:Uridine) (URIK3), EC 2.7.1.48
   ITP + Uridine → H+ + IDP + UMP  (cytosol)